Organism: Melioribacter roseus P3M-2. Proteins placed by automatic annotation (unreviewed entries).

Member: 3-deoxy-8-phosphooctulonate synthase (EC 2.5.1.55). Genes: kdsA (MROS_0384, I6YSV1)
  D-arabinose 5-phosphate + phosphoenolpyruvate + H2O = 3-deoxy-alpha-D-manno-2-octulosonate-8-phosphate + phosphate [RHEA:14053]

Pathway: lipopolysaccharide biosynthesis (bacterial outer membrane biogenesis) in Melioribacter roseus P3M-2.
